L-serine biosynthesis in Streptomyces vietnamensis

Class: Amino-acid biosynthesis. Proteins placed by automatic annotation (unreviewed entries).

Sub-pathway: L-serine from 3-phospho-D-glycerate
Step 1 of 3: phosphoglycerate dehydrogenase (EC 1.1.1.95); 2-oxoglutarate reductase (EC 1.1.1.399). Genes: SVTN_26680 (A0A0B5ICL9)
  (2R)-3-phosphoglycerate + NAD(+) = 3-phosphooxypyruvate + NADH + H(+) [RHEA:12641]
  (R)-2-hydroxyglutarate + NAD(+) = 2-oxoglutarate + NADH + H(+) [RHEA:49612]
Step 2 of 3: phosphoserine transaminase (EC 2.6.1.52). Genes: serC (SVTN_21630, A0A0B5IDY8)
  O-phospho-L-serine + 2-oxoglutarate = 3-phosphooxypyruvate + L-glutamate [RHEA:14329]
  4-(phosphooxy)-L-threonine + 2-oxoglutarate = (R)-3-hydroxy-2-oxo-4-phosphooxybutanoate + L-glutamate [RHEA:16573]
Step 3 of 3: phosphoserine phosphatase (EC 3.1.3.3). Genes: SVTN_08695 (A0A0B5I1Z2)
  O-phospho-L-serine + H2O = L-serine + phosphate [RHEA:21208]
  O-phospho-D-serine + H2O = D-serine + phosphate [RHEA:24873]
